Pathway: Homologous recombination - Borrelia garinii subsp. bavariensis
KEGG pathway bga03440
Organism: Borrelia garinii subsp. bavariensis (Prokaryotes > Bacteria > Spirochaetota > Borreliella)
Derived from the reference map by orthology, which does not show that the pathway is active here.
Class: Genetic Information Processing > Replication and repair

Homologous recombination (HR) is essential for the accurate repair of DNA double-strand breaks (DSBs), potentially lethal lesions. HR takes place in the late S-G2 phase of the cell cycle and involves the generation of a single-stranded region of DNA, followed by strand invasion, formation of a Holliday junction, DNA synthesis using the intact strand as a template, branch migration and resolution. It is investigated that RecA/Rad51 family proteins play a central role. The breast cancer susceptibility protein Brca2 and the RecQ helicase BLM (Bloom syndrome mutated) are tumor suppressors that maintain genome integrity, at least in part, through HR.

Genes
* recJ (BG0257): single-stranded-DNA-specific exonuclease [K07462; EC 3.1.-.-]
* ssb (BG0115): single-stranded DNA-binding protein [K03111]
* recA (BG0133): recA protein [K03553]
* polA (BG0558): DNA polymerase I [K02335; EC 2.7.7.7]
* ruvA (BG0023): Holliday junction DNA helicase [K03550]
* ruvB (BG0022): Holliday junction DNA helicase [K03551; EC 5.6.2.4]
* recG (BG0593): DNA recombinase [K03655; EC 5.6.2.4]
* recB (BG0655): exodeoxyribonuclease V, beta chain [K03582; EC 3.1.11.5]
* recC (BG0656): exodeoxyribonuclease V, gamma chain [K03583; EC 3.1.11.5]
* recD (BG0654): exodeoxyribonuclease V, alpha chain [K03581; EC 3.1.11.5]
* dnaE (BG0591): DNA polymerase III, subunit alpha [K02337; EC 2.7.7.7]
* dnaN (BG0445): DNA polymerase III, subunit beta [K02338; EC 2.7.7.7]
* dnaX (BG0474): DNA polymerase III, subunits gamma and tau [K02343; EC 2.7.7.7]
* BG0788: hypothetical protein [K02343; EC 2.7.7.7]
* BG0464: conserved hypothetical protein [K02340; EC 2.7.7.7]
* priA (BG0014): primosomal protein N [K04066; EC 5.6.2.4]
